One subsystem of EMBL GEMs Lysinimicrobium subtropicum NBRC 109396, a genome-scale metabolic model of Lysinimicrobium subtropicum NBRC 109396: 15 reactions and 12 genes.
The model file names no subsystems; reactions are grouped by the subsystem or pathway that their identifiers have in BiGG, VMH, KEGG or MetaCyc, so a group may be only a fragment of its pathway.

reaction | equation | compartment | EC | gene rule | PMID
Acetolactate synthase | H+ + 2 Pyruvate -> (S)-2-Acetolactate + CO2 | cytosol | 2.2.1.6 | WP_062307944.1 and WP_082105593.1 | -
Ketol-acid reductoisomerase (2,3-dihydroxy-3-methylbutanoate) | (R)-2,3-Dihydroxy-3-methylbutanoate + Nicotinamide adenine dinucleotide phosphate <-> (S)-2-Acetolactate + H+ + Nicotinamide adenine dinucleotide phosphate - reduced | cytosol | 1.1.1.86 | WP_062307947.1 | -
Dihydroxy-acid dehydratase (2,3-dihydroxy-3-methylbutanoate) | (R)-2,3-Dihydroxy-3-methylbutanoate -> 3-Methyl-2-oxobutanoate + H2O | cytosol | 4.2.1.9 | WP_062307896.1 | -
2-isopropylmalate synthase | 3-Methyl-2-oxobutanoate + Acetyl-CoA + H2O -> 3-Carboxy-3-hydroxy-4-methylpentanoate + Coenzyme A + H+ | cytosol | 2.3.3.13 | WP_062303864.1 or WP_062304029.1 | -
2-isopropylmalate hydratase | 2-Isopropylmaleate + H2O <-> 3-Carboxy-3-hydroxy-4-methylpentanoate | cytosol | 4.2.1.33 | WP_062303994.1 and WP_062304048.1 | -
Valine transaminase | 2-Oxoglutarate + L-Valine <-> 3-Methyl-2-oxobutanoate + L-Glutamate | cytosol | 2.6.1.6 | WP_062306084.1 or WP_062307965.1 | -
Isoleucine transaminase | 2-Oxoglutarate + L-Isoleucine <-> (S)-3-Methyl-2-oxopentanoate + L-Glutamate | cytosol | 2.6.1.42 | WP_062306084.1 or WP_062307965.1 | -
Leucine transaminase | 2-Oxoglutarate + L-Leucine <-> 4-Methyl-2-oxopentanoate + L-Glutamate | cytosol | 2.6.1.67 | WP_062306084.1 or WP_062307965.1 | -
3-isopropylmalate dehydrogenase | 3-Carboxy-2-hydroxy-4-methylpentanoate + Nicotinamide adenine dinucleotide -> 3-Carboxy-4-methyl-2-oxopentanoate + H+ + Nicotinamide adenine dinucleotide - reduced | cytosol | 1.1.1.85 | WP_062307960.1 | -
2-Oxo-4-methyl-3-carboxypentanoate decarboxylation | 3-Carboxy-4-methyl-2-oxopentanoate + H+ -> 4-Methyl-2-oxopentanoate + CO2 | cytosol | 1.1.1.85 | none (spontaneous) | -
3-isopropylmalate dehydratase | 3-Carboxy-2-hydroxy-4-methylpentanoate <-> 2-Isopropylmaleate + H2O | cytosol | 4.2.1.33 | WP_062303994.1 and WP_062304048.1 | -
L-threonine deaminase | L-Threonine -> 2-Oxobutanoate + Ammonium | cytosol | 4.3.1.19 | WP_062307231.1 | -
2-aceto-2-hydroxybutanoate synthase | 2-Oxobutanoate + H+ + Pyruvate -> (S)-2-Aceto-2-hydroxybutanoate + CO2 | cytosol | 2.2.1.6 | - | -
Ketol-acid reductoisomerase (2-Acetolactate) | (S)-2-Aceto-2-hydroxybutanoate + H+ + Nicotinamide adenine dinucleotide phosphate - reduced <-> (R)-2,3-Dihydroxy-3-methylpentanoate + Nicotinamide adenine dinucleotide phosphate | cytosol | 1.1.1.86 | WP_062307947.1 | -
Dihydroxy-acid dehydratase (2,3-dihydroxy-3-methylpentanoate) | (R)-2,3-Dihydroxy-3-methylpentanoate -> (S)-3-Methyl-2-oxopentanoate + H2O | cytosol | 4.2.1.9 | - | -

Genes: WP_062307944.1, WP_082105593.1, WP_062307896.1, WP_062306084.1, WP_062307965.1, WP_062307960.1, WP_062303994.1, WP_062304048.1, WP_062303864.1, WP_062304029.1, WP_062307947.1, WP_062307231.1

Subsystem: Valine, leucine, and isoleucine metabolism